CDP-diacylglycerol biosynthesis in Pseudazoarcus pumilus

Class: Phospholipid metabolism. Proteins placed by automatic annotation (unreviewed entries).

Sub-pathway: CDP-diacylglycerol from sn-glycerol 3-phosphate
Step 3 of 3: phosphatidate cytidylyltransferase (EC 2.7.7.41). Genes: C0099_07465 (A0A2I6SAU8)
  a 1,2-diacyl-sn-glycero-3-phosphate + CTP + H(+) = a CDP-1,2-diacyl-sn-glycerol + diphosphate [RHEA:16229]
